XMP biosynthesis via salvage pathway in Gluconobacter aidae

Class: Purine metabolism. Proteins placed by automatic annotation (unreviewed entries).

Sub-pathway: XMP from xanthine
Step 1 of 1: xanthine phosphoribosyltransferase (EC 2.4.2.22); hypoxanthine phosphoribosyltransferase (EC 2.4.2.8). Genes: gpt (GFJ39_00220, A0A7X1SMD2)
  XMP + diphosphate = xanthine + 5-phospho-alpha-D-ribose 1-diphosphate [RHEA:10800]
  GMP + diphosphate = guanine + 5-phospho-alpha-D-ribose 1-diphosphate [RHEA:25424]
  IMP + diphosphate = hypoxanthine + 5-phospho-alpha-D-ribose 1-diphosphate [RHEA:17973]
